Histidine biosynthesis in Citricoccus muralis P2

Genome GCF_029637705.1 (Actinomycetota); 9 of 11 orthologous groups present.

- PrsA, Phosphoribosylpyrophosphate synthetase (COG0462; EC 2.7.6.1): P8192_RS04855 (WP_278158941.1, 326 aa)
- HisG, ATP phosphoribosyltransferase (COG0040; EC 2.4.2.17): P8192_RS07370 (WP_278155823.1, 283 aa)
- HisI2, Phosphoribosyl-ATP pyrophosphohydrolase (COG0140; EC 3.6.1.31): P8192_RS07365 (WP_270107575.1, 87 aa)
- HisI1, Phosphoribosyl-AMP cyclohydrolase (COG0139; EC 3.5.4.19): P8192_RS07385 (WP_270105317.1, 116 aa)
- HisA, Phosphoribosylformimino-5-aminoimidazole carboxamide ribonucleotide (ProFAR) isomerase (COG0106; EC 5.3.1.16): P8192_RS05880 (WP_278159290.1, 256 aa)
- HisF, Imidazole glycerol-phosphate, synthase subunit (COG0107; EC 4.3.2.10): P8192_RS07375 (WP_278155826.1, 256 aa)
- HisH, Imidazole glycerol-phosphate synthase, glutamine amidotransferase subunit (COG0118; EC 4.3.2.10): P8192_RS05875 (WP_278159288.1, 215 aa)
- HisB2, Imidazole glycerol-phosphate dehydratase (COG0131; EC 4.2.1.19): P8192_RS05870 (WP_278159287.1, 205 aa)
- HisD, Histidinol dehydrogenase (COG0141; EC 1.1.1.23): P8192_RS11955 (WP_278157259.1, 432 aa)
Not found in this genome: HisB1/GmhB (COG0241), HIS2 (COG1387)
